Glycerophospholipid metabolism in Rhodonellum psychrophilum GCM71 = DSM 17998

Class: Membrane lipid metabolism. Proteins placed by automatic annotation (unreviewed entries).

Member: glycerol-3-phosphate dehydrogenase [NAD(P)(+)] (EC 1.1.1.94); glycerol-3-phosphate dehydrogenase (NAD(+)) (EC 1.1.1.8). Genes: gpsA (P872_06435, U5BYJ2)
  sn-glycerol 3-phosphate + NAD(+) = dihydroxyacetone phosphate + NADH + H(+) [RHEA:11092]
  sn-glycerol 3-phosphate + NADP(+) = dihydroxyacetone phosphate + NADPH + H(+) [RHEA:11096]
